Pathway: RNA degradation - Mycobacterium saskatchewanense
KEGG pathway msak03018
Organism: Mycobacterium saskatchewanense (Prokaryotes > Bacteria > Actinomycetota > Mycobacterium)
The steps and any description are KEGG's general ones. This genome's genes are matched to them by orthology.
Class: Genetic Information Processing > Folding, sorting and degradation

Genes
rne (MSAS_16570): ribonuclease E [K08300; EC 3.1.26.12]
eno (MSAS_23240): enolase [K01689; EC 4.2.1.11]
pnp (MSAS_55130): polyribonucleotide nucleotidyltransferase [K00962; EC 2.7.7.8]
deaD (MSAS_20350): ATP-dependent RNA helicase DeaD [K05592; EC 5.6.2.7]
rho (MSAS_19620): transcription termination factor Rho [K03628]
rnj (MSAS_55470): ribonuclease J [K12574; EC 3.1.-.-]
dnaK (MSAS_40790): chaperone protein DnaK [K04043]
groL (MSAS_41680): 60 kDa chaperonin [K04077; EC 5.6.1.7]
groEL1 (MSAS_46210): 60 kDa chaperonin 1 [K04077; EC 5.6.1.7]
ppk (MSAS_53360): polyphosphate kinase [K00937; EC 2.7.4.1]
ppk2 (MSAS_48680): polyphosphate kinase [K22468; EC 2.7.4.34]
MSAS_52100: hypothetical protein [K22468; EC 2.7.4.34]
pcnA (MSAS_33450): CCA tRNA nucleotidyltransferase [K00970; EC 2.7.7.19]
